DNA replication in Labilithrix luteola

Class: Genetic information processing. Proteins placed by automatic annotation (unreviewed entries).

Member: ribonucleoside-diphosphate reductase (EC 1.17.4.1). Genes: AKJ09_01881 (A0A0K1PNY7), AKJ09_01880 (A0A0K1PPA7)
  a 2'-deoxyribonucleoside 5'-diphosphate + [thioredoxin]-disulfide + H2O = a ribonucleoside 5'-diphosphate + [thioredoxin]-dithiol [RHEA:23252]
